Organism: Xenopus tropicalis

Inferred computationally, by protein orthology, from the curated human pathway; names of forms and residue numbers follow that pathway's proteins.

Steps in order, forming a cycle whose starting point here is arbitrary:

1. NUBPL transfers 4Fe-4S to Complex I subunits
Inputs: NDUF subunits + NUBPL:4Fe-4S
Outputs: NUBPL + NDUF:4Fe-4S subunits
Location: mitochondrial matrix
Positive regulators: HSPA9:HSCB
Where:
  NDUF subunits = any of NDUFS2, NDUFS7, NDUFS8
  NUBPL:4Fe-4S = complex of 4Fe-4S, NUBPL
  NDUF:4Fe-4S subunits = any of NDUFS2:4Fe-4S, NDUFS7:4Fe-4S, NDUFS8:2x4Fe-4S
  NDUFS2:4Fe-4S = complex of 4Fe-4S, NDUFS2
  NDUFS7:4Fe-4S = complex of 4Fe-4S, NDUFS7
  NDUFS8:2x4Fe-4S = complex of 2 4Fe-4S, NDUFS8
  HSPA9:HSCB = complex of HSPA9, HSCB
PMID: 24191001
Next: step 2, step 4

2. NUBPL binds 4Fe-4S
Inputs: 4Fe-4S + NUBPL
Outputs: NUBPL:4Fe-4S
Location: mitochondrial matrix
PMID: 19752196, 23553477
Next: step 1, step 3

3. NUBPL transfers 4Fe-4S to NDUFV1, V2
Inputs: NDUFV2 [mitochondrial inner membrane] + FMN [mitochondrial matrix] + Homologues of NDUFV1 [mitochondrial inner membrane] + 2 NUBPL:4Fe-4S [mitochondrial matrix]
Outputs: 2 NUBPL [mitochondrial matrix] + NDUFV2:4Fe-4S [mitochondrial inner membrane] + NDUFV1:4Fe-4S:FMN [mitochondrial inner membrane]
Positive regulators: HSPA9:HSCB [mitochondrial matrix]
Where:
  Homologues of NDUFV1 = any of NDUFV1
  NDUFV2:4Fe-4S = complex of NDUFV2, 4Fe-4S
  NDUFV1:4Fe-4S:FMN = complex of FMN, Homologues of NDUFV1, 4Fe-4S
PMID: 9571201, 24191001
Next: step 2

4. NDUF subunits bind to form the IP subcomplex
Inputs: NDUFS7:4Fe-4S + NDUFA9:FAD + NDUFAF7:NDUFS2:2x4Fe-4S + NDUFS8:2x4Fe-4S + NDUFS3
Outputs: IP subcomplex
Location: mitochondrial matrix
Where:
  NDUFA9:FAD = complex of FAD, NDUFA9
  NDUFAF7:NDUFS2:2x4Fe-4S = complex of ndufaf7, NDUFS2:4Fe-4S
  IP subcomplex = complex of NDUFS7:4Fe-4S, NDUFA9:FAD, NDUFAF7:NDUFS2:2x4Fe-4S, NDUFS8:2x4Fe-4S, NDUFS3
PMID: 20552642, 24191001
Next: step 5

5. IP subcomplex binds NDUFAF3, NDUFAF4, TIMMDC1 to form Intermediate 1
Inputs: IP subcomplex [mitochondrial matrix] + ndufaf4 [mitochondrial inner membrane] + ndufaf3 [mitochondrial inner membrane] + timmdc1 [mitochondrial inner membrane]
Outputs: Intermediate 1 [mitochondrial inner membrane]
Where:
  Intermediate 1 = complex of IP subcomplex, ndufaf4, ndufaf3, timmdc1
PMID: 20552642, 24191001, 21924235, 11220739, 20406883

6. COA1:MT-ND2, TMEM186:MT-ND3, MT-ND6, NDUFB6 bind the MCIA complex to form a 370kDa subcomplex
Inputs: MCIA complex + TMEM186:MT-ND3 + COA1:MT-ND2 + NDUFB6 + mt-nd6
Outputs: 370 kDa subcomplex
Location: mitochondrial inner membrane
Positive regulators: foxred1 | SFXN4
Where:
  MCIA complex = complex of ECSIT, ndufaf1, tmem126a, ACAD9
  TMEM186:MT-ND3 = complex of TMEM186, mt-nd3
  COA1:MT-ND2 = complex of COA1, mt-nd2
  370 kDa subcomplex = complex of MCIA complex, TMEM186:MT-ND3, COA1:MT-ND2, NDUFB6, mt-nd6
PMID: 25678554, 20552642, 20858599, 35333655, 32320651, 24191001
Next: step 7

7. The 315kDa subcomplex binds the 370kDa subcomplex to form the 550kDa complex
Inputs: 370 kDa subcomplex + 315kDa subcomplex
Outputs: 550kDa complex
Location: mitochondrial inner membrane
Where:
  315kDa subcomplex = complex of NDUFAF5, Intermediate 2, Ghost homologue of NDUFAF6, mt-nd1
  Intermediate 2 = complex of HP subcomplex, Intermediate 1
  HP subcomplex = complex of NDUFC2, NDUFB5, NDUFA10:FAD, NDUFB7, ndufa13, NDUFB4, NDUFB9, Ghost homologue of NDUFB8, Ghost homologue of NDUFB11, NDUFA5, ndufa11, NDUFA8, phospho-ndufab1, Ghost homologue of NDUFB3, NDUFA2, NDUFB2, Ghost homologue of NDUFC1, NDUFA3, NDUFA7, NDUFB1, ndufb10, NDUFA6, Ghost homologue of NDUFA1
  NDUFA10:FAD = complex of ndufa10, FAD
  phospho-ndufab1: with O-phosphopantetheine-L-serine at 112
  550kDa complex = complex of 370 kDa subcomplex, 315kDa subcomplex
PMID: 20552642, 24191001

Members (46): ND1, ND2, ND3, ND6, acad9, coa1, ecsit, foxred1, hscb, hspa9, ndufa10, ndufa11, ndufa13, ndufa2, ndufa3, ndufa5, ndufa6, ndufa7, ndufa8, ndufa9, ndufab1, ndufaf1, ndufaf3, ndufaf4, ndufaf5, ndufaf7, ndufb1, ndufb10, ndufb2, ndufb4, ndufb5, ndufb6, ndufb7, ndufb9, ndufc2, ndufs2, ndufs3, ndufs7, ndufs8, ndufv1, ndufv2, nubpl, sfxn4, timmdc1, tmem126a, tmem186

Pathway: Complex I biogenesis
Reactome R-XTR-6799198; GO: mitochondrial respiratory chain complex I assembly (GO:0032981)

Part of: Respiratory electron transport

PMID: 16760263, 20552642, 38372588, 24191001, 21924235